Lipid metabolism > lipid degradation > fatty acid degradation > alternative beta-oxidation > monofunctionial hydroxyacyl-CoA dehydrogenase
Cardamine hirsuta, MapMan bin assignment (PLAZA 5.0)

Identifier: 5.7.3.3.2
Parent bin: Lipid metabolism > lipid degradation > fatty acid degradation > alternative beta-oxidation

Genes assigned to this bin (1):
- CARHR081430
